Pathway: Starch and sucrose metabolism - Lactobacillus panisapium
KEGG pathway lpai00500
Organism: Lactobacillus panisapium (Prokaryotes > Bacteria > Bacilli > Lactobacillus)
Derived from the reference map by orthology, which does not show that the pathway is active here.
Class: Metabolism > Carbohydrate metabolism

## Reactions
* D-Glucose 1-phosphate => UDP-glucose. UTP + D-Glucose 1-phosphate <=> Diphosphate + UDP-glucose (R00289, EC 2.7.7.9). Catalysed by UTP--glucose-1-phosphate uridylyltransferase: galU (GYM71_03460).
* D-Glucose 1-phosphate <=> D-Glucose 6-phosphate (R08639, EC 5.4.2.2). Catalysed by phosphoglucomutase: GYM71_03740.
* beta-D-Glucose 1-phosphate <=> D-Glucose 6-phosphate (R11310, EC 5.4.2.6). Catalysed by beta-phosphoglucomutase: pgmB (GYM71_04155), pgmB (GYM71_09635).
* D-Glucose 6-phosphate <=> D-Fructose 6-phosphate (R00771, EC 5.3.1.9). Catalysed by glucose-6-phosphate isomerase: GYM71_04140.
* alpha,alpha'-Trehalose 6-phosphate => D-Glucose + D-Glucose 6-phosphate. H2O + alpha,alpha'-Trehalose 6-phosphate <=> D-Glucose + D-Glucose 6-phosphate (R00837, EC 3.2.1.122, 3.2.1.93). Catalysed by trehalose-6-phosphate hydrolase: treC (GYM71_00510); maltose-6'-phosphate glucosidase: GYM71_09530.
* alpha,alpha-Trehalose => alpha,alpha'-Trehalose 6-phosphate. alpha,alpha-Trehalose + Protein N(pi)-phospho-L-histidine <=> alpha,alpha'-Trehalose 6-phosphate + Protein histidine (R02780, EC 2.7.1.201). Catalysed by sugar PTS system EIIA component: GYM71_09510.
* Cellobiose => D-Glucose. Cellobiose + H2O <=> 2 D-Glucose (R00306, EC 3.2.1.21). Catalysed by beta-glucosidase: bglX (GYM71_00375).
* Cellobiose => 6-Phospho-beta-D-glucosyl-(1,4)-D-glucose. Protein N(pi)-phospho-L-histidine + Cellobiose <=> Protein histidine + 6-Phospho-beta-D-glucosyl-(1,4)-D-glucose (R11172, EC 2.7.1.205). Catalysed by cellobiose PTS system EIIA component: GYM71_02855, GYM71_09725, GYM71_10305; cellobiose PTS system EIIB component: GYM71_02850, GYM71_04235, GYM71_09710, GYM71_10300; cellobiose PTS system EIIC component: celB (GYM71_00315), celB (GYM71_02870), GYM71_03355, GYM71_04225, GYM71_07065, GYM71_07600, GYM71_08630, GYM71_09715, GYM71_10095, GYM71_10295.
* 6-Phospho-beta-D-glucosyl-(1,4)-D-glucose => D-Glucose 6-phosphate + D-Glucose. 6-Phospho-beta-D-glucosyl-(1,4)-D-glucose + H2O <=> D-Glucose + D-Glucose 6-phosphate (R00839, EC 3.2.1.86). Catalysed by 6-phospho-beta-glucosidase: GYM71_00090, GYM71_02860, GYM71_04210, GYM71_04230, GYM71_04250, GYM71_05980, GYM71_07070, GYM71_07605, GYM71_08055, ascB (GYM71_09560).
* Cellodextrin => Cellobiose + D-Glucose. Cellodextrin + (n-2) H2O <=> (n-2) D-Glucose + Cellobiose (R02887, EC 3.2.1.21). Catalysed by beta-glucosidase: bglX.
* Starch <=> Dextrin + Maltose (R02112, EC 3.2.1.133). Catalysed by cyclomaltodextrinase / maltogenic alpha-amylase / neopullulanase: GYM71_09645.
* Maltose => D-Glucose. Maltose + H2O <=> 2 D-Glucose (R00028, EC 3.2.1.20). Catalysed by alpha-glucosidase: GYM71_09650.
* Maltose => D-Glucose + beta-D-Glucose 1-phosphate. Maltose + Orthophosphate <=> D-Glucose + beta-D-Glucose 1-phosphate (R01555, EC 2.4.1.8). Catalysed by maltose phosphorylase: GYM71_09640.
* Maltose => Maltose 6'-phosphate. Protein N(pi)-phospho-L-histidine + Maltose <=> Protein histidine + Maltose 6'-phosphate (R04111, EC 2.7.1.208). Catalysed by alpha-glucoside PTS system EIICB component: GYM71_00500, GYM71_09525; sugar PTS system EIIA component: GYM71_09510.
* Maltose 6'-phosphate => D-Glucose + D-Glucose 6-phosphate. H2O + Maltose 6'-phosphate <=> D-Glucose + D-Glucose 6-phosphate (R00838, EC 3.2.1.122). Catalysed by maltose-6'-phosphate glucosidase: GYM71_09530.
* Cyclomaltodextrin => Maltodextrin. Cyclomaltodextrin + H2O <=> Maltodextrin (R03122, EC 3.2.1.54). Catalysed by cyclomaltodextrinase / maltogenic alpha-amylase / neopullulanase: GYM71_09645.
* Maltodextrin => Maltose. Maltodextrin + H2O <=> Maltose (R11262, EC 3.2.1.133). Catalysed by cyclomaltodextrinase / maltogenic alpha-amylase / neopullulanase: GYM71_09645.
* Sucrose => D-Glucose + D-Fructose. Sucrose + H2O <=> D-Fructose + D-Glucose (R00801, EC 3.2.1.20, 3.2.1.26). Catalysed by alpha-glucosidase: GYM71_09650; beta-fructofuranosidase: GYM71_00385, GYM71_00835, GYM71_00845, GYM71_02920, GYM71_08335.
* D-Fructose => D-Fructose 6-phosphate. ATP + D-Fructose <=> ADP + D-Fructose 6-phosphate (R00760, EC 2.7.1.4). Catalysed by fructokinase: GYM71_02935, GYM71_07655, GYM71_08325.
* Sucrose => Sucrose 6-phosphate. Sucrose + Protein N(pi)-phospho-L-histidine <=> Sucrose 6-phosphate + Protein histidine (R00811, EC 2.7.1.211). Catalysed by sucrose PTS system EIIBCA or EIIBC component: GYM71_00380, GYM71_00840, GYM71_08610.
* Sucrose 6-phosphate => D-Fructose + D-Glucose 6-phosphate. Sucrose 6-phosphate + H2O <=> D-Fructose + D-Glucose 6-phosphate (R03921, EC 3.2.1.26). Catalysed by beta-fructofuranosidase: GYM71_00385, GYM71_00835, GYM71_00845, GYM71_02920, GYM71_08335.
* beta-D-Glucoside => D-Glucose. beta-D-Glucoside + H2O <=> D-Glucose + ROH (R03527, EC 3.2.1.21). Catalysed by beta-glucosidase: bglX.

## Compounds on the reference map, across all species
UDP-glucose; D-Glucose; D-Fructose 6-phosphate; Sucrose; D-Glucose 6-phosphate; D-Fructose; D-Glucose 1-phosphate; Cellobiose; Maltose; Isomaltose; Starch; Dextran; GDP-glucose; ADP-glucose; CDP-glucose; beta-D-Glucose 1-phosphate; alpha,alpha'-Trehalose 6-phosphate; Amylose; Dextrin; Cellulose; beta-D-Glucoside; 1,3-beta-D-Glucan; Cyclomaltodextrin; alpha,alpha-Trehalose; alpha-D-Glucose 1,6-bisphosphate; Levanbiose; Cellodextrin; Maltodextrin; Sucrose 6'-phosphate; Maltose 6'-phosphate; (2,1-beta-D-Fructosyl)n; 6-Phospho-beta-D-glucosyl-(1,4)-D-glucose; 3-Ketosucrose; Levan; 1-alpha-D-[(1->4)-alpha-D-Glucosyl](n-1)-alpha-D-glucopyranoside; Sucrose 6-phosphate; alpha-Maltose 1-phosphate

## Related pathways
* Glycolysis / Gluconeogenesis; Amino sugar and nucleotide sugar metabolism
